Protein modification > glycosylation > O-linked glycosylation > serine/threonine O-linked glycosylation > O-fucosyltransferase (SPY)
Cucumis sativus, MapMan bin assignment (MapMan store resource 536)

Identifier: 18.1.2.2.1
Parent bin: Protein modification > glycosylation > O-linked glycosylation > serine/threonine O-linked glycosylation

Genes assigned to this bin (1):
- csav3_6g040850
